Transport reactions in Capra hircus (part 11 of 20)
Subsystem of 9925 (GEMsforTrophicLevels), a genome-scale metabolic model of Capra hircus. It holds 4160 reactions and 635 genes.

reaction | equation | compartment | EC | gene rule | PMID
HMR_9728 | glycogen [cytosol] <-> glycogen [extracellular] | several | - | - | -
HMR_4312 | D-glucitol [cytosol] <-> D-glucitol [extracellular] | several | - | COPG2 or COPG1 or COPA or COPB1 or COPE or COPB2 or ARCN1 | -
HMR_8430 | creatine-phosphate [mitochondria] -> creatine-phosphate [cytosol] | several | - | - | -
PCREATte: Transport of Creatine Phosphate, Extracellular (Assumed Diffusion) | creatine-phosphate [cytosol] <-> creatine-phosphate [extracellular] | several | - | - | -
HMR_8070 | (S)-3-sulfolactate [mitochondria] -> (S)-3-sulfolactate [cytosol] | several | - | - | -
HMR_8071 | (S)-3-sulfolactate [cytosol] -> (S)-3-sulfolactate [extracellular] | several | - | - | -
HMR_9015 | SAM [cytosol] -> SAM [mitochondria] | several | - | ENSCHIG00000002544 | 14674884
HMR_9019: HMR 9019 | CDP [cytosol] -> CDP [mitochondria] | several | - | - | -
HMR_9020 | FAD [cytosol] -> FAD [mitochondria] | several | - | SLC25A32 | 32166001
HMR_0166: HMR 0166 | pentanoyl-CoA [cytosol] <-> pentanoyl-CoA [mitochondria] | several | - | - | -
HMR_0172: HMR 0172 | heptanoyl-CoA [cytosol] <-> heptanoyl-CoA [mitochondria] | several | - | - | -
HMR_0175 | octanoyl-CoA [cytosol] <-> octanoyl-CoA [mitochondria] | several | - | - | -
HMR_0178: HMR 0178 | nonanoyl-CoA [cytosol] <-> nonanoyl-CoA [mitochondria] | several | - | - | -
HMR_0182: HMR 0182 | decanoyl-CoA [cytosol] <-> decanoyl-CoA [mitochondria] | several | - | - | -
HMR_0185: HMR 0185 | undecanoyl-CoA [cytosol] <-> undecanoyl-CoA [mitochondria] | several | - | - | -
HMR_0578 | acyl-CoA pool [cytosol] -> acyl-CoA pool [mitochondria] | several | - | - | 1550861
HMR_0587: HMR 0587 | CL pool [cytosol] <-> CL pool [mitochondria] | several | - | - | -
HMR_0962: HMR 0962 | 5(S)-HPETE [cytosol] <-> 5(S)-HPETE [mitochondria] | several | - | - | -
HMR_1145 | 5-oxo-6-trans-LTB4 [cytosol] <-> 5-oxo-6-trans-LTB4 [mitochondria] | several | - | - | -
HMR_1173 | 3-oxo-10(R)-hydroxy-octadeca-(6E,8E,12Z)-trienoate [cytosol] <-> 3-oxo-10(R)-hydroxy-octadeca-(6E,8E,12Z)-trienoate [mitochondria] | several | - | - | -
HMR_1187 | 5-oxo-(6E)-12-epi-LTB4 [cytosol] <-> 5-oxo-(6E)-12-epi-LTB4 [mitochondria] | several | - | - | -
HMR_1215 | 3-oxo-10(S)-hydroxy-octadeca-(6E,8E,12Z)-trienoate [cytosol] <-> 3-oxo-10(S)-hydroxy-octadeca-(6E,8E,12Z)-trienoate [mitochondria] | several | - | - | -
HMR_1243: HMR 1243 | 20-COOH-10,11-dihydro-LTB4 [cytosol] <-> 20-COOH-10,11-dihydro-LTB4 [mitochondria] | several | - | - | -
HMR_1267 | 10,11-dihydro-LTB4-CoA [cytosol] -> 10,11-dihydro-LTB4-CoA [mitochondria] | several | - | - | -
HMR_1284: HMR 1284 | 10,11-dihydro-12-epi-LTB4 [cytosol] <-> 10,11-dihydro-12-epi-LTB4 [mitochondria] | several | - | - | -
HMR_1572 | HMG-CoA [cytosol] <-> HMG-CoA [mitochondria] | several | - | - | -
HMR_1602 | 5beta-cholestan-3alpha,7alpha,12alpha-triol [cytosol] <-> 5beta-cholestan-3alpha,7alpha,12alpha-triol [mitochondria] | several | - | - | 12543708
HMR_1925 | cholesterol-STAR [cytosol] <-> cholesterol-STAR [mitochondria] | several | - | - | -
HMR_1930 | isocaproic-aldehyde [mitochondria] -> isocaproic-aldehyde [cytosol] | several | - | - | -
HMR_8100 | isocaproic-aldehyde [cytosol] <-> isocaproic-aldehyde [extracellular] | several | - | - | -
4MPTNLtr: 4-Methylpentanal Transport, Endoplasmatic Reticulum | isocaproic-aldehyde [cytosol] <-> isocaproic-aldehyde [endoplasmic reticulum] | several | - | - | 8428987
HMR_1936 | pregnenolone [cytosol] <-> pregnenolone [mitochondria] | several | - | - | -
HMR_1994 | 11-deoxycortisol [cytosol] -> 11-deoxycortisol [mitochondria] | several | - | - | 15583024
HMR_1997 | cortisol [cytosol] <-> cortisol [mitochondria] | several | - | - | -
HMR_2008 | 11-deoxycorticosterone [cytosol] -> 11-deoxycorticosterone [mitochondria] | several | - | - | 15583024
HMR_2012 | aldosterone [mitochondria] -> aldosterone [cytosol] | several | - | - | -
HMR_2013 | aldosterone [cytosol] <-> aldosterone [extracellular] | several | - | - | -
HMR_2065 | estrone-2,3-quinone [cytosol] <-> estrone-2,3-quinone [mitochondria] | several | - | - | -
HMR_2080 | estrone-3,4-quinone [cytosol] <-> estrone-3,4-quinone [mitochondria] | several | - | - | -
HMR_2094 | 17beta-estradiol-3,4-quinone [cytosol] + H+ [inner mitochondria] -> 17beta-estradiol-3,4-quinone [mitochondria] + H+ [mitochondria] | several | - | - | -
HMR_2105 | 17beta-estradiol-2,3-quinone [cytosol] <-> 17beta-estradiol-2,3-quinone [mitochondria] | several | - | - | -
HMR_3762 | 2-methyl-3-oxopropanoate [cytosol] <-> 2-methyl-3-oxopropanoate [mitochondria] | several | - | - | -
HMR_3789 | methylmalonate [cytosol] <-> methylmalonate [mitochondria] | several | - | - | -
HMR_3818 | L-glutamate 5-semialdehyde [cytosol] <-> L-glutamate 5-semialdehyde [mitochondria] | several | - | - | -
HMR_3946 | H2O2 [cytosol] <-> H2O2 [mitochondria] | several | - | - | -
HMR_3954 | aminoacetone [mitochondria] -> aminoacetone [cytosol] | several | - | - | -
AACTte: Assumed Passive Diffusion into Extracellular Space | aminoacetone [extracellular] <-> aminoacetone [cytosol] | several | - | - | -
HMR_4205 | thiamin-PP [cytosol] + H+ [inner mitochondria] -> H+ [mitochondria] + thiamin-PP [mitochondria] | several | - | - | -
HMR_4266: HMR 4266 | nicotinamide D-ribonucleotide [cytosol] <-> nicotinamide D-ribonucleotide [mitochondria] | several | - | - | -
HMR_4684 | phenylacetaldehyde [cytosol] + H+ [inner mitochondria] -> H+ [mitochondria] + phenylacetaldehyde [mitochondria] | several | - | - | -
PACALDtm: Intracellular Transport of Pacald | phenylacetaldehyde [cytosol] <-> phenylacetaldehyde [mitochondria] | several | - | - | -
HMR_4720 | pantetheine [cytosol] <-> pantetheine [mitochondria] | several | - | - | -
HMR_4729 | N-pantothenoylcysteine [cytosol] <-> N-pantothenoylcysteine [mitochondria] | several | - | - | -
HMR_4754 | protoporphyrinogen IX [cytosol] -> protoporphyrinogen IX [mitochondria] | several | - | ABCB6 | -
HMR_4756: HMR 4756 | protoporphyrin [cytosol] <-> protoporphyrin [mitochondria] | several | - | ABCB6 | -
HMR_4760 | heme [cytosol] <-> heme [mitochondria] | several | - | ABCB6 | 17785948
HMR_4843 | GDP [cytosol] + GTP [mitochondria] <-> GDP [mitochondria] + GTP [cytosol] | several | - | LOC102185156 or ALDH1A3 or ALDH3A1 | 11078702
HMR_4850 | dUMP [mitochondria] -> dUMP [cytosol] | several | - | - | 12657464, 14519855, 16194150
HMR_7859 | dUMP [cytosol] <-> dUMP [nucleus] | several | - | - | -
HMR_4874 | NH3 [cytosol] <-> NH3 [mitochondria] | several | - | - | 3888072
HMR_4888 | H2O [cytosol] <-> H2O [mitochondria] | several | - | AQP8 | 3888072, 4684694
HMR_4898 | O2 [cytosol] <-> O2 [mitochondria] | several | - | - | -
HMR_4905 | ATP [cytosol] + Pi [mitochondria] -> ATP [mitochondria] + Pi [cytosol] | several | - | - | 8132483
HMR_4914 | CoA [cytosol] <-> CoA [mitochondria] | several | - | SLC25A16 or SLC25A42 | 14598172, 19429682
HMR_4922 | CO2 [cytosol] <-> CO2 [mitochondria] | several | - | - | 3888072, 911815
HMR_4951 | urea [cytosol] <-> urea [mitochondria] | several | - | AQP9 | 10505683, 10747366, 11546670, 12571750, 12856182, 8514890, 9124577
HMR_4979 | thymine [cytosol] -> thymine [mitochondria] | several | - | - | 12838422, 168203, 3728675, 8438778, 12006583, 14747464, 16595656, 17187757, 17279066, 6778226, 7479738, 7419607, 1260500
HMR_4998 | dGMP [mitochondria] -> dGMP [cytosol] | several | - | - | -
HMR_8492 | dGMP [cytosol] <-> dGMP [lysosome] | several | - | - | -
HMR_5014 | dihydrothymine [mitochondria] -> dihydrothymine [cytosol] | several | - | - | 1260500
56DTHMt: Transport of 5, 6-Dihydrothymine, Sodium Symport | dihydrothymine [cytosol] + Na+ [cytosol] <-> Na+ [extracellular] + dihydrothymine [extracellular] | several | 3.1.1.4 | - | -
56DTHMtd: Transport of 5, 6-Dihydrothymine, Diffusion | dihydrothymine [cytosol] <-> dihydrothymine [extracellular] | several | 3.1.1.4 | - | -
HMR_5022 | NH4+ [cytosol] <-> NH4+ [mitochondria] | several | - | RHCG or RHBG or RHAG | -
HMR_5036 | guanosine [mitochondria] -> guanosine [cytosol] | several | - | SLC29A1 | 12838422, 12006583, 14747464, 16595656, 17187757, 17279066, 7479738
HMR_5037 | guanosine [cytosol] <-> guanosine [extracellular] | several | - | SLC29A1 or SLC29A2 | 12838422, 12006583, 14747464, 16595656, 17187757, 17279066, 7479738
HMR_5129 | guanosine [extracellular] + Na+ [extracellular] -> guanosine [cytosol] + Na+ [cytosol] | several | - | SLC28A3 or SLC28A2 | 12856181, 10772724
HMR_7729 | guanosine [cytosol] <-> guanosine [lysosome] | several | - | SLC29A3 | -
GSNt2r: Guanosine Transport in via Proton Symport Reversible | guanosine [extracellular] + H+ [extracellular] <-> guanosine [cytosol] + H+ [cytosol] | several | - | SLC28A3 | -
HMR_6360 | guanosine [extracellular] + 2 Na+ [extracellular] -> guanosine [cytosol] + 2 Na+ [cytosol] | several | - | SLC28A3 | 12856181
HMR_5043 | Pi [cytosol] + H+ [inner mitochondria] -> H+ [mitochondria] + Pi [mitochondria] | several | - | SLC25A3 | 14598172, 18406340, 2670944, 8132483
HMR_5222 | mitoApo-[ACP] [cytosol] -> mitoApo-[ACP] [mitochondria] | several | - | - | -
HMR_5223 | mitothioredoxin [cytosol] -> mitothioredoxin [mitochondria] | several | - | - | -
HMR_5225 | STAR [mitochondria] -> STAR [cytosol] | several | - | - | -
HMR_5224 | STAR [cytosol] -> STAR [lysosome] | several | - | - | -
HMR_5227 | apocytochrome-C [cytosol] <-> apocytochrome-C [mitochondria] | several | - | - | -
HMR_5304 | dTMP [cytosol] <-> dTMP [mitochondria] | several | - | - | 17124168
HMR_5361 | propanoyl-CoA [cytosol] <-> propanoyl-CoA [mitochondria] | several | - | - | -
HMR_6328 | ADP [cytosol] + ATP [mitochondria] <-> ADP [mitochondria] + ATP [cytosol] | several | - | SLC25A5 or LOC102178813 or ENSCHIG00000018724 or SLC25A4 | 1459, 18406340, 8132483, 14598172
HMR_6338 | ATP [mitochondria] + dATP [cytosol] -> ATP [cytosol] + dATP [mitochondria] | several | - | SLC25A19 | 14598172
HMR_6339 | ATP [mitochondria] + dGTP [cytosol] -> ATP [cytosol] + dGTP [mitochondria] | several | - | SLC25A19 | 14598172
HMR_6340 | ATP [mitochondria] + dUTP [cytosol] -> ATP [cytosol] + dUTP [mitochondria] | several | - | SLC25A19 | 14598172
HMR_6341 | ADP [mitochondria] + dATP [cytosol] -> ADP [cytosol] + dATP [mitochondria] | several | - | SLC25A19 | 14598172
HMR_6342 | ADP [mitochondria] + dGTP [cytosol] -> ADP [cytosol] + dGTP [mitochondria] | several | - | SLC25A19 | 14598172
HMR_6343 | ADP [mitochondria] + dUTP [cytosol] -> ADP [cytosol] + dUTP [mitochondria] | several | - | SLC25A19 | 14598172
HMR_6408: HMR 6408 | dihydrolipoamide [cytosol] + H+ [inner mitochondria] -> dihydrolipoamide [mitochondria] + H+ [mitochondria] | several | - | - | -
HMR_6438 | 3-carboxy-alpha-chromanol [cytosol] <-> 3-carboxy-alpha-chromanol [mitochondria] | several | - | - | -
HMR_6454 | gamma-carboxyethyl-hydroxychroman [mitochondria] -> gamma-carboxyethyl-hydroxychroman [cytosol] | several | - | - | -
HMR_6455 | 5-carboxy-gamma-chromanol [mitochondria] + H+ [mitochondria] -> 5-carboxy-gamma-chromanol [cytosol] + H+ [cytosol] | several | - | - | -
HMR_6469 | 13-carboxy-gamma-tocopherol [cytosol] -> 13-carboxy-gamma-tocopherol [mitochondria] | several | - | - | -
HMR_6513 | FAD [mitochondria] + FADH2 [cytosol] <-> FAD [cytosol] + FADH2 [mitochondria] | several | - | - | -
HMR_6517 | hydrogen-cyanide [cytosol] <-> hydrogen-cyanide [mitochondria] | several | - | - | -
HMR_6618 | thioredoxin [cytosol] + H+ [inner mitochondria] -> H+ [mitochondria] + thioredoxin [mitochondria] | several | - | - | -
HMR_6620 | oxidized thioredoxin [cytosol] + H+ [inner mitochondria] -> H+ [mitochondria] + oxidized thioredoxin [mitochondria] | several | - | - | -
HMR_6890 | 4-hydroxybenzoate [cytosol] <-> 4-hydroxybenzoate [mitochondria] | several | - | - | -
HMR_6902 | all-trans-decaprenyl-diphosphate [cytosol] <-> all-trans-decaprenyl-diphosphate [mitochondria] | several | - | - | -
HMR_7638 | H+ [cytosol] -> H+ [mitochondria] | several | - | SLC25A14 or UCP1 or UCP2 or UCP3 or SLC25A27 | -
HMR_7708 | glyoxalate [cytosol] <-> glyoxalate [mitochondria] | several | - | - | -
HMR_7757: HMR 7757 | succinyl-CoA [cytosol] + H+ [inner mitochondria] -> H+ [mitochondria] + succinyl-CoA [mitochondria] | several | - | DBI | -
HMR_7769 | SAH [cytosol] + SAM [mitochondria] <-> SAH [mitochondria] + SAM [cytosol] | several | - | ENSCHIG00000002544 | 14674884
HMR_7833 | ATP [mitochondria] + dTTP [cytosol] -> ATP [cytosol] + dTTP [mitochondria] | several | - | SLC25A19 | -
HMR_7834 | ADP [mitochondria] + dTTP [cytosol] -> ADP [cytosol] + dTTP [mitochondria] | several | - | SLC25A19 | -
HMR_7845 | ADP [mitochondria] + dCTP [cytosol] -> ADP [cytosol] + dCTP [mitochondria] | several | - | SLC25A19 | -
HMR_7846 | ATP [mitochondria] + dCTP [cytosol] -> ATP [cytosol] + dCTP [mitochondria] | several | - | SLC25A19 | -
HMR_7897 | ITP [cytosol] <-> ITP [mitochondria] | several | - | - | -
HMR_7899 | dITP [cytosol] <-> dITP [mitochondria] | several | - | - | -
HMR_7914 | 10-formyl-THF-glu(5) [mitochondria] -> 10-formyl-THF-glu(5) [cytosol] | several | - | - | -
HMR_7915 | 10-formyl-THF-glu(5) [cytosol] -> 10-formyl-THF-glu(5) [lysosome] | several | - | - | -
HMR_7917 | 10-formyl-THF-glu(6) [mitochondria] -> 10-formyl-THF-glu(6) [cytosol] | several | - | - | -
HMR_7918 | 10-formyl-THF-glu(6) [cytosol] -> 10-formyl-THF-glu(6) [lysosome] | several | - | - | -
HMR_7923 | 10-formyl-THF-glu(7) [mitochondria] -> 10-formyl-THF-glu(7) [cytosol] | several | - | - | -
HMR_7924 | 10-formyl-THF-glu(7) [cytosol] -> 10-formyl-THF-glu(7) [lysosome] | several | - | - | -
HMR_7995 | vitamin D2 [cytosol] <-> vitamin D2 [mitochondria] | several | - | - | -
HMR_7998 | 25-hydroxyvitamin D2 [cytosol] <-> 25-hydroxyvitamin D2 [mitochondria] | several | - | - | -
HMR_8000 | (24R)-24,25-dihydroxycalciol [mitochondria] -> (24R)-24,25-dihydroxycalciol [cytosol] | several | - | - | -
HMR_8007 | (24R)-24,25-dihydroxycalciol [cytosol] -> (24R)-24,25-dihydroxycalciol [extracellular] | several | - | - | -
HMR_8001 | 24R,25-dihyoxyvitamin D2 [mitochondria] -> 24R,25-dihyoxyvitamin D2 [cytosol] | several | - | - | -
HMR_8002 | 24R,25-dihyoxyvitamin D2 [cytosol] -> 24R,25-dihyoxyvitamin D2 [extracellular] | several | - | - | -
HMR_8009 | calcidiol [cytosol] <-> calcidiol [mitochondria] | several | - | - | -
HMR_8089 | L-3-amino-isobutanoate [mitochondria] -> L-3-amino-isobutanoate [cytosol] | several | - | ABAT | -
HMR_8090 | L-3-amino-isobutanoate [cytosol] -> L-3-amino-isobutanoate [extracellular] | several | - | - | -
3AIBSYMPt: 3-Amino-Isobutyrate Transport, Sodium Symport | L-3-amino-isobutanoate [extracellular] + 2 Na+ [extracellular] <-> L-3-amino-isobutanoate [cytosol] + 2 Na+ [cytosol] | several | - | - | 21501141, 15058382, 18195088
3AIBt1: 3-Amino-Isobutyrate Transport, Proton Symport | H+ [extracellular] + L-3-amino-isobutanoate [extracellular] <-> H+ [cytosol] + L-3-amino-isobutanoate [cytosol] | several | - | - | 21501141, 15058382, 18195088
HMR_8120 | pentaglutamyl-folate(THF) [mitochondria] -> pentaglutamyl-folate(THF) [cytosol] | several | - | - | -
HMR_8119 | pentaglutamyl-folate(THF) [cytosol] -> pentaglutamyl-folate(THF) [lysosome] | several | - | - | -
HMR_8122 | hexaglutamyl-folate(DHF) [mitochondria] -> hexaglutamyl-folate(DHF) [cytosol] | several | - | - | -
HMR_8121 | hexaglutamyl-folate(DHF) [cytosol] -> hexaglutamyl-folate(DHF) [lysosome] | several | - | - | -
HMR_8124 | hexaglutamyl-folate(THF) [mitochondria] -> hexaglutamyl-folate(THF) [cytosol] | several | - | - | -
HMR_8123 | hexaglutamyl-folate(THF) [cytosol] -> hexaglutamyl-folate(THF) [lysosome] | several | - | - | -
HMR_8126 | heptaglutamyl-folate(DHF) [mitochondria] -> heptaglutamyl-folate(DHF) [cytosol] | several | - | - | -
HMR_8125 | heptaglutamyl-folate(DHF) [cytosol] -> heptaglutamyl-folate(DHF) [lysosome] | several | - | - | -
HMR_8128 | heptaglutamyl-folate(THF) [mitochondria] -> heptaglutamyl-folate(THF) [cytosol] | several | - | - | -
HMR_8127 | heptaglutamyl-folate(THF) [cytosol] -> heptaglutamyl-folate(THF) [lysosome] | several | - | - | -
HMR_8356 | acetaldehyde [cytosol] <-> acetaldehyde [mitochondria] | several | - | - | -
HMR_8411 | O2- [cytosol] <-> O2- [mitochondria] | several | - | - | -
HMR_8505: HMR 8505 | lactaldehyde [cytosol] <-> lactaldehyde [mitochondria] | several | - | - | -
HMR_8510: HMR 8510 | (R)-S-lactoylglutathione [cytosol] <-> (R)-S-lactoylglutathione [mitochondria] | several | - | - | -
HMR_8562 | indole-3-acetaldehyde [cytosol] <-> indole-3-acetaldehyde [mitochondria] | several | - | - | -
HMR_8614 | cob(II)alamin [cytosol] -> cob(II)alamin [mitochondria] | several | - | MMAA | -
HMR_8627 | N-acetyl-L-aspartate [mitochondria] -> N-acetyl-L-aspartate [cytosol] | several | - | - | -
NACASPt: Transport of N-Acetyl-L-Aspartate | 3 Na+ [cytosol] + N-acetyl-L-aspartate [cytosol] <-> 3 Na+ [extracellular] + N-acetyl-L-aspartate [extracellular] | several | - | - | 15836629
HMR_8655 | calcitroic acid [mitochondria] -> calcitroic acid [cytosol] | several | - | - | -
HMR_8656 | calcitroic acid [cytosol] -> calcitroic acid [extracellular] | several | - | - | -
HMR_8680 | corticosterone [cytosol] <-> corticosterone [mitochondria] | several | - | - | -
HMR_8731 | sarcosine [cytosol] <-> sarcosine [mitochondria] | several | - | - | -
HMR_8776: HMR 8776 | hydroxypyruvate [cytosol] <-> hydroxypyruvate [mitochondria] | several | - | - | -
HMR_8785 | imidazole-4-acetaldehyde [cytosol] <-> imidazole-4-acetaldehyde [mitochondria] | several | - | - | -
HMR_8848 | thiocyanate [mitochondria] -> thiocyanate [cytosol] | several | - | - | -
HMR_6514 | thiocyanate [cytosol] <-> thiocyanate [extracellular] | several | - | - | -
HMR_9174: HMR 9174 | itaconate [cytosol] <-> itaconate [mitochondria] | several | - | - | -
HMR_9194 | agmatine [cytosol] <-> agmatine [mitochondria] | several | - | - | -
HMR_9675 | glycolate [mitochondria] <-> glycolate [cytosol] | several | - | - | -
HMR_7705 | glycolate [cytosol] -> glycolate [peroxisome] | several | - | - | -
GLYCLTtd: Diffusion of Glycolate | glycolate [cytosol] <-> glycolate [extracellular] | several | - | - | -
HMR_9676 | indoleacetate [mitochondria] <-> indoleacetate [cytosol] | several | - | - | -
IND3ACt: Transport of Indole-3-Acetate | indoleacetate [cytosol] <-> indoleacetate [extracellular] | several | - | - | -
HMR_9677 | L-1-pyrroline-3-hydroxy-5-carboxylate [mitochondria] <-> L-1-pyrroline-3-hydroxy-5-carboxylate [cytosol] | several | - | - | -
HMR_0707 | GO3P [peroxisome] -> GO3P [cytosol] | several | - | - | 11275267
HMR_1135: HMR 1135 | 20-COOH-LTB4 [cytosol] <-> 20-COOH-LTB4 [peroxisome] | several | - | - | -
HMR_1144 | 5-oxo-6-trans-LTB4 [cytosol] <-> 5-oxo-6-trans-LTB4 [peroxisome] | several | - | - | -
HMR_1172 | 3-oxo-10(R)-hydroxy-octadeca-(6E,8E,12Z)-trienoate [cytosol] <-> 3-oxo-10(R)-hydroxy-octadeca-(6E,8E,12Z)-trienoate [peroxisome] | several | - | - | -
HMR_1188 | 5-oxo-(6E)-12-epi-LTB4 [cytosol] <-> 5-oxo-(6E)-12-epi-LTB4 [peroxisome] | several | - | - | -
HMR_1214 | 3-oxo-10(S)-hydroxy-octadeca-(6E,8E,12Z)-trienoate [cytosol] <-> 3-oxo-10(S)-hydroxy-octadeca-(6E,8E,12Z)-trienoate [peroxisome] | several | - | - | -
HMR_1242: HMR 1242 | 20-COOH-10,11-dihydro-LTB4 [cytosol] <-> 20-COOH-10,11-dihydro-LTB4 [peroxisome] | several | - | - | -
HMR_1268 | 10,11-dihydro-LTB4-CoA [cytosol] -> 10,11-dihydro-LTB4-CoA [peroxisome] | several | - | - | -
HMR_1283: HMR 1283 | 10,11-dihydro-12-epi-LTB4 [cytosol] <-> 10,11-dihydro-12-epi-LTB4 [peroxisome] | several | - | - | -
HMR_1443 | (R)-mevalonate [cytosol] <-> (R)-mevalonate [peroxisome] | several | - | SLC16A1 or LOC102181743 | 17180682
HMR_2067 | estrone-2,3-quinone [cytosol] <-> estrone-2,3-quinone [peroxisome] | several | - | - | -
HMR_2082 | estrone-3,4-quinone [cytosol] <-> estrone-3,4-quinone [peroxisome] | several | - | - | -
HMR_2093 | 17beta-estradiol-3,4-quinone [cytosol] <-> 17beta-estradiol-3,4-quinone [peroxisome] | several | - | - | -
HMR_2104 | 17beta-estradiol-2,3-quinone [cytosol] <-> 17beta-estradiol-2,3-quinone [peroxisome] | several | - | - | -
HMR_2407 | (6Z,9Z,12Z,15Z,18Z)-tetracosapentaenoyl-CoA [cytosol] <-> (6Z,9Z,12Z,15Z,18Z)-tetracosapentaenoyl-CoA [peroxisome] | several | - | ABCD1 | -
HMR_2509 | (6Z,9Z,12Z,15Z,18Z,21Z)-tetracosahexaenoyl-CoA [cytosol] <-> (6Z,9Z,12Z,15Z,18Z,21Z)-tetracosahexaenoyl-CoA [peroxisome] | several | - | ABCD1 | -
HMR_2547 | 5-oxo-EPE [cytosol] <-> 5-oxo-EPE [peroxisome] | several | - | - | -
HMR_3008 | ATP [cytosol] + H2O [cytosol] + propanoyl-CoA [cytosol] -> ADP [cytosol] + H+ [cytosol] + Pi [cytosol] + propanoyl-CoA [peroxisome] | several | - | L1CAM or PDZD4 or SRPK3 or PNCK or SSR4 or PLXNB3 or BCAP31 or DUSP9 or IDH3G or ABCD1 or SLC6A8 | 18619829
HMR_5362 | propanoyl-CoA [cytosol] <-> propanoyl-CoA [peroxisome] | several | - | - | -
HMR_3017 | (13Z)-eicosenoyl-CoA [cytosol] + ATP [cytosol] + H2O [cytosol] -> (13Z)-eicosenoyl-CoA [peroxisome] + ADP [cytosol] + H+ [cytosol] + Pi [cytosol] | several | - | L1CAM or PDZD4 or SRPK3 or PNCK or SSR4 or PLXNB3 or BCAP31 or DUSP9 or IDH3G or ABCD1 or SLC6A8 | 18619829
HMR_3018: HMR 3018 | tricosanoyl-CoA [cytosol] <-> tricosanoyl-CoA [peroxisome] | several | - | ABCD1 | -
HMR_3020 | (15Z)-tetracosenoyl-CoA [cytosol] -> (15Z)-tetracosenoyl-CoA [peroxisome] | several | - | ABCD1 | -
HMR_3021: HMR 3021 | 12,15,18,21-tetracosatetraenoyl-CoA [cytosol] <-> 12,15,18,21-tetracosatetraenoyl-CoA [peroxisome] | several | - | ABCD1 | -
HMR_3022 | hexacosanoyl-CoA [cytosol] <-> hexacosanoyl-CoA [peroxisome] | several | - | ABCD1 | 18757502
HMR_3023: HMR 3023 | hexacosenoyl-CoA [cytosol] -> hexacosenoyl-CoA [peroxisome] | several | - | ABCD1 | -
HMR_3024 | (9Z,12Z,15Z,18Z,21Z)-tetracosapentaenoyl-CoA [cytosol] <-> (9Z,12Z,15Z,18Z,21Z)-tetracosapentaenoyl-CoA [peroxisome] | several | - | ABCD1 | -
HMR_3025 | (9Z,12Z,15Z,18Z)-tetracosatetraenoyl-CoA [cytosol] <-> (9Z,12Z,15Z,18Z)-tetracosatetraenoyl-CoA [peroxisome] | several | - | ABCD1 | -
HMR_3473 | AMP [peroxisome] + ATP [cytosol] -> AMP [cytosol] + ATP [peroxisome] | several | - | SLC25A17 | 16756494, 9874197, 12445829, 14598172, 18406340, 9759482
HMR_3850 | sarcosine [cytosol] <-> sarcosine [peroxisome] | several | - | - | -
HMR_3947 | H2O2 [cytosol] <-> H2O2 [peroxisome] | several | - | - | -
HMR_4469 | hydroxypyruvate [cytosol] <-> hydroxypyruvate [peroxisome] | several | - | - | -
HMR_4890 | H2O [cytosol] <-> H2O [peroxisome] | several | - | - | 3888072, 4684694
HMR_4900 | O2 [cytosol] <-> O2 [peroxisome] | several | - | - | -
HMR_4908 | ADP [cytosol] + ATP [peroxisome] <-> ADP [peroxisome] + ATP [cytosol] | several | - | NME7 or ENSCHIG00000010721 or NME5 or NME1 or NME3 or LOC102175795 or NME4 or ENSCHIG00000025955 or NME6 | 1459, 18406340, 8132483, 14598172
HMR_4915 | CoA [cytosol] <-> CoA [peroxisome] | several | - | - | 14598172
HMR_4924 | CO2 [cytosol] <-> CO2 [peroxisome] | several | - | - | 3888072, 911815
HMR_4945 | formyl-CoA [cytosol] <-> formyl-CoA [peroxisome] | several | - | - | 11300510, 16171773, 18288723, 3768436, 911815
HMR_5344 | H+ [cytosol] + Pi [cytosol] <-> H+ [peroxisome] + Pi [peroxisome] | several | - | - | 8691743
HMR_5346 | PPi [cytosol] <-> PPi [peroxisome] | several | - | - | 3031070, 6253473
HMR_5453 | Na+ [cytosol] <-> Na+ [peroxisome] | several | - | - | -
HMR_6937 | spermidine [cytosol] <-> spermidine [peroxisome] | several | - | - | -
HMR_7590 | acylglycerone-phosphate [cytosol] <-> acylglycerone-phosphate [peroxisome] | several | - | - | -
HMR_7596 | alkyl-glycerone-3-phosphate [cytosol] <-> alkyl-glycerone-3-phosphate [peroxisome] | several | - | - | -
HMR_7707 | glyoxalate [cytosol] <-> glyoxalate [peroxisome] | several | - | - | -
HMR_7771 | NAD+ [peroxisome] -> NAD+ [cytosol] | several | - | - | -
HMR_7775 | NADH [cytosol] -> NADH [peroxisome] | several | - | - | -
HMR_7777 | NADP+ [peroxisome] -> NADP+ [cytosol] | several | - | - | -
HMR_7779 | NADPH [cytosol] -> NADPH [peroxisome] | several | - | - | -
HMR_7782 | ADP [cytosol] <-> ADP [peroxisome] | several | - | - | -
HMR_7783 | AMP [cytosol] <-> AMP [peroxisome] | several | - | - | -
HMR_7785 | ATP [cytosol] <-> ATP [peroxisome] | several | - | - | -
HMR_7788 | FADH2 [cytosol] <-> FADH2 [peroxisome] | several | - | - | -
HMR_7790 | FAD [cytosol] <-> FAD [peroxisome] | several | - | - | -
HMR_8020 | 1-piperideine-6-carboxylate [cytosol] <-> 1-piperideine-6-carboxylate [peroxisome] | several | - | - | -
HMR_8359 | acetaldehyde [cytosol] <-> acetaldehyde [peroxisome] | several | - | - | -
HMR_8414 | O2- [cytosol] <-> O2- [peroxisome] | several | - | - | -
HMR_8756 | ethanol [cytosol] <-> ethanol [peroxisome] | several | - | - | -
HMR_8860 | urate [peroxisome] -> urate [cytosol] | several | - | - | -
HMR_8926 | NH3 [cytosol] <-> NH3 [peroxisome] | several | - | - | -
HMR_9181 | D-arginine [cytosol] <-> D-arginine [peroxisome] | several | - | - | -
HMR_9680: Oxaloacetate transport, glycosomal | OAA [peroxisome] <-> OAA [cytosol] | several | - | - | -
OAAt: Transport of Oxaloacetate, Proton Symport | H+ [cytosol] + OAA [cytosol] <-> H+ [extracellular] + OAA [extracellular] | several | 5.3.2.2 | - | 10722937
HMR_9017 | NADPH [cytosol] -> NADPH [nucleus] | several | - | - | -
HMR_1090 | acetyl-CoA [cytosol] <-> acetyl-CoA [nucleus] | several | - | - | -
HMR_1095: HMR 1095 | H+ [cytosol] <-> H+ [nucleus] | several | - | - | -
HMR_4274 | deamido-NAD [cytosol] <-> deamido-NAD [nucleus] | several | - | - | -
HMR_4277 | NH3 [cytosol] <-> NH3 [nucleus] | several | - | - | -
HMR_4535 | CMP-N-acetylneuraminate [cytosol] <-> CMP-N-acetylneuraminate [nucleus] | several | - | SLC35A1 | -
HMR_4538 | 4alpha-hydroxytetrahydrobiopterin [cytosol] <-> 4alpha-hydroxytetrahydrobiopterin [nucleus] | several | - | - | -
HMR_4893 | H2O [cytosol] <-> H2O [nucleus] | several | - | - | -
HMR_4904 | O2 [cytosol] <-> O2 [nucleus] | several | - | - | -
HMR_4916 | CoA [cytosol] <-> CoA [nucleus] | several | - | - | 14598172
HMR_5422 | PPi [cytosol] <-> PPi [nucleus] | several | - | - | -
HMR_5423 | CTP [cytosol] <-> CTP [nucleus] | several | - | - | -
HMR_6617: HMR 6617 | thioredoxin [cytosol] <-> thioredoxin [nucleus] | several | - | - | -
HMR_6619: HMR 6619 | oxidized thioredoxin [cytosol] <-> oxidized thioredoxin [nucleus] | several | - | - | -
HMR_7653 | 5-pp-inspP5 [cytosol] <-> 5-pp-inspP5 [nucleus] | several | - | - | -
HMR_7664 | biocytin [cytosol] <-> biocytin [nucleus] | several | - | - | -
HMR_7712 | AMP [cytosol] <-> AMP [nucleus] | several | - | - | -
HMR_7763 | H2O2 [cytosol] <-> H2O2 [nucleus] | several | - | - | -
HMR_7764 | Pi [cytosol] <-> Pi [nucleus] | several | - | - | -
HMR_7765 | SAM [cytosol] <-> SAM [nucleus] | several | - | - | -
HMR_7767 | SAH [cytosol] <-> SAH [nucleus] | several | - | - | -
HMR_7773 | NAD+ [cytosol] <-> NAD+ [nucleus] | several | - | - | -
HMR_7786 | ATP [cytosol] <-> ATP [nucleus] | several | - | - | -
HMR_7792 | GTP [cytosol] <-> GTP [nucleus] | several | - | - | -
HMR_7795 | ITP [cytosol] <-> ITP [nucleus] | several | - | - | -
HMR_7796 | UTP [cytosol] <-> UTP [nucleus] | several | - | (NUP37 and NUP98 and NUP85 and NUP43 and NUP160 and NUP133 and NUP107) or NUP205 or ENSCHIG00000007985 or NUP62CL or NUP58 or NUP42 or NUP62 or LOC102172632 or LENG9 or NUP155 or NUP188 or NUP210 or NUP93 or NUP210L or NUP35 or NUP88 or NUP153 or NUP50 or NUP214 or NUP54 | -
HMR_7855 | dITP [cytosol] <-> dITP [nucleus] | several | - | - | -
HMR_7857 | dTTP [cytosol] <-> dTTP [nucleus] | several | - | - | -
HMR_7860 | dCTP [cytosol] <-> dCTP [nucleus] | several | - | - | -
HMR_7861 | dATP [cytosol] <-> dATP [nucleus] | several | - | - | -
HMR_7862 | dGTP [cytosol] <-> dGTP [nucleus] | several | - | - | -
HMR_7877 | dIDP [cytosol] <-> dIDP [nucleus] | several | - | - | -
HMR_8028 | [protein]-N6,N6,N6-trimethyl-L-lysine [nucleus] -> [protein]-N6,N6,N6-trimethyl-L-lysine [endoplasmic reticulum] | several | - | - | -
HMR_8082 | cGMP [cytosol] <-> cGMP [nucleus] | several | - | - | -
HMR_8412 | O2- [cytosol] <-> O2- [nucleus] | several | - | - | -
HMR_8639 | DNA [cytosol] <-> DNA [nucleus] | several | - | (ENSCHIG00000007985 or NUP88) and NUP205 and SEH1L and LOC106501919 and NUP58 and NUP42 and NUP62 and LOC102172632 and TPR and NUP37 and SEC13 and NUP98 and NDC1 and NUP155 and NUP188 and NUP85 and NUP210 and AAAS and NUP43 and RAE1 and NUP160 and NUP93 and LOC102181259 and NUP35 and AHCTF1 and NUP153 and GLE1 and NUP50 and NUP214 and NUP133 and NUP107 and NUP54 | -
HMR_8789 | nicotinamide D-ribonucleotide [cytosol] <-> nicotinamide D-ribonucleotide [nucleus] | several | - | - | -
HMR_8837 | phosphatidylinositol-4,5-bisphosphate [cytosol] <-> phosphatidylinositol-4,5-bisphosphate [nucleus] | several | - | - | -
HMR_8838 | 1-phosphatidyl-1D-myo-inositol-4-phosphate [cytosol] <-> 1-phosphatidyl-1D-myo-inositol-4-phosphate [nucleus] | several | - | - | -
HMR_8839 | 1D-myo-inositol-1,3,4,5,6-pentakisphosphate [cytosol] <-> 1D-myo-inositol-1,3,4,5,6-pentakisphosphate [nucleus] | several | - | - | -
HMR_8840 | 1D-myo-inositol-1,3,4,6-tetrakisphosphate [cytosol] <-> 1D-myo-inositol-1,3,4,6-tetrakisphosphate [nucleus] | several | - | - | -
HMR_8841 | 1D-myo-inositol-1,4-bisphosphate [cytosol] <-> 1D-myo-inositol-1,4-bisphosphate [nucleus] | several | - | - | -
HMR_8842 | inositol-1-phosphate [cytosol] <-> inositol-1-phosphate [nucleus] | several | - | - | -
HMR_8843 | myo-inositol-hexakisphosphate [cytosol] <-> myo-inositol-hexakisphosphate [nucleus] | several | - | - | -
HMR_8844 | 1D-myo-inositol-bisdiphosphate-tetrakisphosphate [cytosol] <-> 1D-myo-inositol-bisdiphosphate-tetrakisphosphate [nucleus] | several | - | - | -
HMR_8845 | triphosphate [cytosol] <-> triphosphate [nucleus] | several | - | - | -
HMR_8909 | IDP [cytosol] <-> IDP [nucleus] | several | - | - | -
HMR_9673 | tetrahydrobiopterin [nucleus] <-> tetrahydrobiopterin [cytosol] | several | - | - | -
THBPTt: Transport of 5,6,7,8-Tetrahydrobiopterin | tetrahydrobiopterin [cytosol] <-> tetrahydrobiopterin [extracellular] | several | - | - | 24870542
HMR_9674: HMR 9674 | 1,2-diacylglycerol-LD-TAG pool [nucleus] -> 1,2-diacylglycerol-LD-TAG pool [cytosol] | several | - | - | -
DAGt: Diacylglycerol Transport | 1,2-diacylglycerol-LD-TAG pool [extracellular] <-> 1,2-diacylglycerol-LD-TAG pool [cytosol] | several | 2.7.1.107 | - | -
HMR_8638 | se-adenosylselenomethionine [cytosol] <-> se-adenosylselenomethionine [nucleus] | several | - | - | -
HMR_8642 | se-adenosyl-L-selenohomocysteine [cytosol] <-> se-adenosyl-L-selenohomocysteine [nucleus] | several | - | - | -
HMR_4314 | D-glucitol [cytosol] <-> D-glucitol [lysosome] | several | - | COPG2 or COPG1 or COPA or COPB1 or COPE or COPB2 or ARCN1 | -
HMR_9016 | NADPH [cytosol] -> NADPH [lysosome] | several | - | - | -
HMR_9018 | ADP [cytosol] -> ADP [lysosome] | several | - | - | -
HMR_0791 | D-galactosyl-N-acylsphingosine [cytosol] <-> D-galactosyl-N-acylsphingosine [lysosome] | several | - | - | -
HMR_0796 | SM pool [cytosol] <-> SM pool [lysosome] | several | - | - | -
HMR_5249: HMR 5249 | SM pool [lysosome] -> SM pool [endoplasmic reticulum] | several | - | - | -
HMR_0771: HMR 0771 | SM pool [cytosol] <-> SM pool [endoplasmic reticulum] | several | - | - | -
HMR_0798 | sphingosine [cytosol] <-> sphingosine [lysosome] | several | - | - | -
HMR_0802 | globotriaosylceramide [cytosol] <-> globotriaosylceramide [lysosome] | several | - | - | -
HMR_0831: HMR 0831 | GM1 [cytosol] <-> GM1 [lysosome] | several | - | - | -
HMR_0913: HMR 0913 | psychosine [cytosol] <-> psychosine [lysosome] | several | - | - | -
HMR_0929 | PAPS [cytosol] <-> PAPS [lysosome] | several | - | - | -
HMR_2040 | estrone [cytosol] <-> estrone [lysosome] | several | - | - | -
HMR_2087: HMR 2087 | 4-hydroxy-17beta-estradiol [cytosol] <-> 4-hydroxy-17beta-estradiol [lysosome] | several | - | - | -
HMR_2090: HMR 2090 | 17beta-estradiol-3,4-semiquinone [cytosol] <-> 17beta-estradiol-3,4-semiquinone [lysosome] | several | - | - | -
HMR_2101 | 17beta-estradiol-2,3-semiquinone [cytosol] <-> 17beta-estradiol-2,3-semiquinone [lysosome] | several | - | - | -
HMR_3987 | chitobiose [extracellular] -> chitobiose [lysosome] | several | - | - | 17267599
HMR_4887 | H2O [cytosol] -> H2O [lysosome] | several | - | - | 3888072, 4684694
HMR_4903 | O2 [cytosol] <-> O2 [lysosome] | several | - | - | -
HMR_4907 | ADP [lysosome] + ATP [cytosol] -> ADP [cytosol] + ATP [lysosome] | several | - | NME7 or ENSCHIG00000010721 or NME5 or NME1 or NME3 or LOC102175795 or NME4 or ENSCHIG00000025955 or NME6 | 1459, 18406340, 8132483, 14598172
HMR_4962 | N-acetylglucosamine [lysosome] -> N-acetylglucosamine [cytosol] | several | - | - | 3988731, 6706970, 7050120
HMR_4960 | N-acetylglucosamine [cytosol] <-> N-acetylglucosamine [endoplasmic reticulum] | several | - | - | 3988731, 6706970, 7050120
HMR_4961 | N-acetylglucosamine [lysosome] <-> N-acetylglucosamine [endoplasmic reticulum] | several | - | - | 3988731, 6706970, 7050120
HMR_5047 | Pi [lysosome] -> Pi [cytosol] | several | - | SLC25A19 | 8691743
HMR_5048 | arginine [lysosome] -> arginine [cytosol] | several | - | LOC102191423 | 17466261, 7718542, 10049700, 10072483, 10391915, 10574970, 11004451, 11311135, 11389679, 11557028, 11564694, 11742812, 11827462, 12117417, 12824232, 14574404, 14770310, 7690540, 9751058, 9759917, 12883891, 16288981, 1904693, 4424190, 6432599, 9868191, 15465786, 16082501
HMR_5049 | asparagine [lysosome] -> asparagine [cytosol] | several | - | LOC102191423 | 11452978
HMR_5050 | aspartate [lysosome] -> aspartate [cytosol] | several | - | LOC102191423 | -
HMR_5051 | cysteine [lysosome] -> cysteine [cytosol] | several | - | LOC102191423 | 911815
HMR_5052 | glutamine [lysosome] -> glutamine [cytosol] | several | - | LOC102191423 | 11311135, 11742806, 15280038, 16785209, 9829974
HMR_5053 | glycine [lysosome] -> glycine [cytosol] | several | - | LOC102191423 | 16171773, 911815
HMR_5054 | histidine [lysosome] -> histidine [cytosol] | several | - | LOC102191423 | 14770310, 11004451, 15465786, 16082501, 17466261, 7718542, 10049700, 10072483, 10391915, 10574970, 11311135, 11389679, 11557028, 11564694, 11742812, 11827462, 12117417, 12824232, 14574404, 7690540, 9751058, 9759917, 12883891, 16288981, 1904693, 4424190, 6432599, 9868191
HMR_5055 | leucine [lysosome] -> leucine [cytosol] | several | - | LOC102191423 | 911815, 12930836, 16288981
HMR_5056 | lysine [lysosome] -> lysine [cytosol] | several | - | LOC102191423 | 17466261, 7718542, 10049700, 10072483, 10391915, 10574970, 11004451, 11311135, 11389679, 11557028, 11564694, 11742812, 11827462, 12117417, 12824232, 14574404, 14770310, 7690540, 9751058, 9759917, 12883891, 16288981, 1904693, 4424190, 6432599, 9868191, 15465786, 16082501
HMR_5057 | methionine [lysosome] -> methionine [cytosol] | several | - | LOC102191423 | 12930836, 16288981, 911815, 10049700, 10574970, 11389679, 11557028, 11564694, 12824232, 14574404
HMR_5058 | phenylalanine [lysosome] -> phenylalanine [cytosol] | several | - | LOC102191423 | 10049700, 10574970, 11389679, 11557028, 11564694, 12824232, 14574404
HMR_5059 | proline [lysosome] -> proline [cytosol] | several | - | LOC102191423 | 11004451, 911815
HMR_5060 | serine [lysosome] -> serine [cytosol] | several | - | LOC102191423 | 11004451, 911815
HMR_5061 | tryptophan [lysosome] -> tryptophan [cytosol] | several | - | LOC102191423 | -
HMR_5062 | tyrosine [lysosome] -> tyrosine [cytosol] | several | - | LOC102191423 or OCA2 | 12930836, 16288981, 911815, 10049700, 10574970, 11389679, 11557028, 11564694, 12824232, 14574404
HMR_5063 | valine [lysosome] -> valine [cytosol] | several | - | LOC102191423 | -
HMR_5064 | alanine [lysosome] -> alanine [cytosol] | several | - | LOC102191423 | 4684694, 911815
HMR_5065 | isoleucine [lysosome] -> isoleucine [cytosol] | several | - | LOC102191423 | 11004451, 11078698, 11311135, 11742806, 16785209, 911815
HMR_5066 | threonine [lysosome] -> threonine [cytosol] | several | - | LOC102191423 | 911815
HMR_5067 | glutamate [lysosome] -> glutamate [cytosol] | several | - | LOC102191423 | -
HMR_5226 | GM2A [cytosol] -> GM2A [lysosome] | several | - | - | -
HMR_5228 | apocytochrome-C [cytosol] -> apocytochrome-C [lysosome] | several | - | - | -
HMR_5230 | LPL [cytosol] -> LPL [lysosome] | several | - | - | -
HMR_7199: HMR 7199 | [protein]-L-serine [cytosol] <-> [protein]-L-serine [lysosome] | several | - | - | -
HMR_7198: HMR 7198 | [protein]-L-serine [lysosome] <-> [protein]-L-serine [endoplasmic reticulum] | several | - | - | -
HMR_7432: HMR 7432 | [protein]-L-serine [Golgi apparatus] <-> [protein]-L-serine [lysosome] | several | - | - | -
HMR_7252 | D-xylose [lysosome] -> D-xylose [cytosol] | several | - | - | -
HMR_7283 | [protein]-L-asparagine [cytosol] <-> [protein]-L-asparagine [lysosome] | several | - | - | -
HMR_7284 | [protein]-L-asparagine [lysosome] <-> [protein]-L-asparagine [endoplasmic reticulum] | several | - | - | -
HMR_7430 | mannose [lysosome] -> mannose [cytosol] | several | - | - | -
HMR_4973 | mannose [cytosol] <-> mannose [extracellular] | several | - | SLC2A2 or SLC2A1 | 12750891
HMR_4975 | mannose [extracellular] + Na+ [extracellular] -> mannose [cytosol] + Na+ [cytosol] | several | - | SLC5A9 | -
HMR_7470 | UDP-N-acetyl-D-galactosamine [cytosol] <-> UDP-N-acetyl-D-galactosamine [lysosome] | several | - | - | -
HMR_7710 | adenine [cytosol] <-> adenine [lysosome] | several | - | SLC29A3 | -
HMR_7711: HMR 7711 | AMP [cytosol] <-> AMP [lysosome] | several | - | - | -
HMR_7720: HMR 7720 | CMP [cytosol] <-> CMP [lysosome] | several | - | - | -